MapMan bin: External stimuli response > symbiont > symbiosis signalling pathway > infection-specific kinase (RINRK)
Species: Zoysia japonica ssp. nagirizaki
Database: MapMan bin assignment (PLAZA 5.0)
Identifier: 26.10.1.11
Parent bin: External stimuli response > symbiont > symbiosis signalling pathway

Genes assigned to this bin (2):
- Zjn_sc00018.1.g06210.1.am.mk
- Zjn_sc00011.1.g01500.1.sm.mk
